One subsystem of Path2Models BMID000000141715, a genome-scale metabolic model of Caldicellulosiruptor owensensis (strain ATCC 700167 / DSM 13100 / OL): 6 reactions and 6 genes.
The model assigns no subsystems; reactions are grouped by the KEGG pathway of their KEGG reaction, so a group may be only a fragment of its pathway. Arrows are two-way because the pipeline did not curate directions.

1. S-adenosylmethioninamine:spermidine 3-aminopropyltransferase, EC 2.5.1.16, 2.5.1.22
   H(+) + 5'-S-methyl-5'-thioadenosine + spermine(4+) ⇌ spermidine(3+) + S-adenosylmethioninaminium  (intracellular)
   Genes: Calow_1105

2. (R)-Pantoate:beta-alanine ligase (AMP-forming), EC 6.3.2.1
   H(+) + diphosphate(3-) + AMP + (R)-pantothenate ⇌ beta-alanine zwitterion + ATP + (R)-pantoate  (intracellular)
   Genes: Calow_1694 or MetaCyc_GHVV_1734_MONOMER

3. L-aspartate 1-carboxy-lyase (beta-alanine-forming), EC 4.1.1.11, 4.1.1.15
   H(+) + L-aspartate(1-) ⇌ CO(2) + beta-alanine zwitterion  (intracellular)
   Genes: Calow_1693 or MetaCyc_GHVV_1733_MONOMER

4. N-Carbamoyl-beta-alanine amidohydrolase, EC 3.5.1.6
   2 H(+) + H2O + N-carbamoyl-beta-alaninate ⇌ CO(2) + beta-alanine zwitterion + NH4(+)  (intracellular)

5. 5,6-Dihydrouracil:NADP+ oxidoreductase, EC 1.3.1.1, 1.3.1.2
   H(+) + uracil + NADPH ⇌ NADP(+) + 5,6-dihydrouracil  (intracellular)

6. 5,6-Dihydrouracil amidohydrolase, EC 3.5.2.2
   H2O + 5,6-dihydrouracil ⇌ H(+) + N-carbamoyl-beta-alaninate  (intracellular)
   Genes: MetaCyc_GHVV_866_MONOMER

Subsystem: beta-Alanine metabolism